Alanine and Aspartate Metabolism in Mycobacterium europaeum CSUR P1344
Subsystem of EMBL GEMs Mycobacterium europaeum CSUR P1344, a genome-scale metabolic model of Mycobacterium europaeum CSUR P1344. It holds 7 reactions and 10 genes.
The model file names no subsystems; reactions are grouped by the subsystem or pathway that their identifiers have in BiGG, VMH, KEGG or MetaCyc, so a group may be only a fragment of its pathway.

reaction | equation | compartment | EC | gene rule | PMID
Alanine racemase | L-Alanine <-> D-Alanine | cytosol | 5.1.1.1 | WP_090422742.1 | -
D-Amino acid dehydrogenase | D-Alanine + Flavin adenine dinucleotide oxidized + H2O -> Flavin adenine dinucleotide reduced + Ammonium + Pyruvate | cytosol | 1.4.99.1 | WP_085242347.1 | -
L-alanine transaminase | 2-Oxoglutarate + L-Alanine <-> L-Glutamate + Pyruvate | cytosol | 2.6.1.2 | WP_023900909.1 or WP_085240372.1 | -
Aspartate transaminase | 2-Oxoglutarate + L-Aspartate <-> L-Glutamate + Oxaloacetate | cytosol | 2.6.1.1 | WP_085240372.1 or WP_085240675.1 or WP_090418685.1 | -
L-asparaginase | L-Asparagine + H2O -> L-Aspartate + Ammonium | cytosol | 3.5.1.38 | WP_090423262.1 | -
Asparagine synthase (glutamine-hydrolysing) | L-Aspartate + ATP + L-Glutamine + H2O -> AMP + L-Asparagine + L-Glutamate + H+ + Diphosphate | cytosol | 6.3.5.4 | WP_085242338.1 or WP_090421825.1 | -
L-aspartate oxidase | L-Aspartate + H2O + O2 -> Hydrogen peroxide + Ammonium + Oxaloacetate | cytosol | 1.4.3.2 | WP_085238549.1 | -

Genes: WP_090422742.1, WP_023900909.1, WP_085240372.1, WP_090423262.1, WP_085242338.1, WP_090421825.1, WP_085238549.1, WP_085240675.1, WP_090418685.1, WP_085242347.1